Glutamine biosynthesis in Gluconobacter oxydans DSM 3504

Genome GCF_000583855.1 (Alphaproteobacteria); 5 of 6 orthologous groups present.

- GlnA, Glutamine synthetase (COG0174; EC 6.3.1.2): GLS_RS05915 (WP_041112713.1, 460 aa)
- GltB1, Glutamate synthase domain 1 (COG0067; EC 1.4.1.13): GLS_RS09940 (WP_041112101.1, 1506 aa)
- GltB2, Glutamate synthase domain 2 (COG0069; EC 1.4.1.13): GLS_RS09940 (WP_041112101.1, 1506 aa)
- GltB3, Glutamate synthase domain 3 (COG0070; EC 1.4.1.13): GLS_RS09940 (WP_041112101.1, 1506 aa)
- GltD, NADPH-dependent glutamate synthase small chain (COG0493; EC 1.4.1.13): GLS_RS09935 (WP_041112100.1, 479 aa)
Not found in this genome: GdhA (COG0334)
